A KEGG organism pathway
Organism: Cognatishimia activa (Prokaryotes > Bacteria > Alphaproteobacteria > Cognatishimia)
Genes are placed on KEGG's reference pathway by orthology. The organism may not use every step.
Only part of this genome's gene assignments is listed here.

[Interactions and regulation (reference wiring, genes placed by orthology)]
* lpxA activates KDO2-lipid A.

[Genes]
* lpxA (HZ995_15250): UDP-N-acetylglucosamine acyltransferase [K00677; EC 2.3.1.129]

Name of this pathway: Cationic antimicrobial peptide (CAMP) resistance - Cognatishimia activa
KEGG pathway cact01503
Class: Human Diseases > Drug resistance: antimicrobial

Cationic antimicrobial peptides (CAMPs) play an important role in host defense against microbial infection and are key components of the innate immune response. These are found among all classes of life ranging from prokaryotes to humans. In addition to the natural peptides, thousands of synthetic variants have been produced. CAMPs weaken the integrity of the bacterial inner and outer membranes and subsequently kill bacterial cells. On the other hand, bacteria have developed a number of mechanisms against CAMPs. These resistance mechanisms include decreased affinity to CAMPs by substitution of anionic cell surface constituents with cationic molecules; biosynthesis and crosslinking of cell envelope components; external trapping mechanisms that bind or neutralize the CAMPs by direct secretion of proteins, or the release of CAMPs binding molecules from the host cell surface; membrane efflux pumps; and production of peptidases.
